IMP biosynthesis via de novo pathway in Aliikangiella marina

Class: Purine metabolism. Proteins placed by automatic annotation (unreviewed entries).

Sub-pathway: IMP from 5-formamido-1-(5-phospho-D-ribosyl)imidazole-4-carboxamide
Step 1 of 1: IMP cyclohydrolase (EC 3.5.4.10); phosphoribosylaminoimidazolecarboxamide formyltransferase (EC 2.1.2.3). Genes: purH (FLL45_19525, A0A545T5G2)
  IMP + H2O = 5-formamido-1-(5-phospho-D-ribosyl)imidazole-4-carboxamide [RHEA:18445]
  (6R)-10-formyltetrahydrofolate + 5-amino-1-(5-phospho-beta-D-ribosyl)imidazole-4-carboxamide = 5-formamido-1-(5-phospho-D-ribosyl)imidazole-4-carboxamide + (6S)-5,6,7,8-tetrahydrofolate [RHEA:22192]

Sub-pathway: N(1)-(5-phospho-D-ribosyl)glycinamide from 5-phospho-alpha-D-ribose 1-diphosphate
Step 1 of 2: amidophosphoribosyltransferase (EC 2.4.2.14). Genes: purF (FLL45_05900, A0A545TJS0)
  5-phospho-beta-D-ribosylamine + L-glutamate + diphosphate = 5-phospho-alpha-D-ribose 1-diphosphate + L-glutamine + H2O [RHEA:14905]
Step 2 of 2: phosphoribosylamine--glycine ligase (EC 6.3.4.13). Genes: purD (FLL45_19530, A0A545T5B9)
  5-phospho-beta-D-ribosylamine + glycine + ATP = N(1)-(5-phospho-beta-D-ribosyl)glycinamide + ADP + phosphate + H(+) [RHEA:17453]

Sub-pathway: N(2)-formyl-N(1)-(5-phospho-D-ribosyl)glycinamide from N(1)-(5-phospho-D-ribosyl)glycinamide (10-formyl THF route)
Step 1 of 1: phosphoribosylglycinamide formyltransferase 1 (EC 2.1.2.2). Genes: purN (FLL45_02600, A0A545TI10)
  N(1)-(5-phospho-beta-D-ribosyl)glycinamide + (6R)-10-formyltetrahydrofolate = N(2)-formyl-N(1)-(5-phospho-beta-D-ribosyl)glycinamide + (6S)-5,6,7,8-tetrahydrofolate + H(+) [RHEA:15053]

Sub-pathway: 5-amino-1-(5-phospho-D-ribosyl)imidazole from N(2)-formyl-N(1)-(5-phospho-D-ribosyl)glycinamide
Step 1 of 2: phosphoribosylformylglycinamidine synthase (EC 6.3.5.3). Genes: purL (FLL45_11530, A0A545TE93)
  N(2)-formyl-N(1)-(5-phospho-beta-D-ribosyl)glycinamide + L-glutamine + ATP + H2O = 2-formamido-N(1)-(5-O-phospho-beta-D-ribosyl)acetamidine + L-glutamate + ADP + phosphate + H(+) [RHEA:17129]
Step 2 of 2: phosphoribosylformylglycinamidine cyclo-ligase (EC 6.3.3.1). Genes: purM (FLL45_02605, A0A545TI27)
  2-formamido-N(1)-(5-O-phospho-beta-D-ribosyl)acetamidine + ATP = 5-amino-1-(5-phospho-beta-D-ribosyl)imidazole + ADP + phosphate + H(+) [RHEA:23032]

Sub-pathway: 5-amino-1-(5-phospho-D-ribosyl)imidazole-4-carboxylate from 5-amino-1-(5-phospho-D-ribosyl)imidazole (N5-CAIR route)
Step 1 of 2: 5-(carboxyamino)imidazole ribonucleotide synthase (EC 6.3.4.18). Genes: purK (FLL45_05605, A0A545TJL5)
  5-amino-1-(5-phospho-beta-D-ribosyl)imidazole + hydrogencarbonate + ATP = 5-carboxyamino-1-(5-phospho-D-ribosyl)imidazole + ADP + phosphate + 2 H(+) [RHEA:19317]
Step 2 of 2: 5-(carboxyamino)imidazole ribonucleotide mutase (EC 5.4.99.18). Genes: purE (FLL45_05600, A0A545TJM9)
  5-carboxyamino-1-(5-phospho-D-ribosyl)imidazole + H(+) = 5-amino-1-(5-phospho-D-ribosyl)imidazole-4-carboxylate [RHEA:13193]

Sub-pathway: 5-amino-1-(5-phospho-D-ribosyl)imidazole-4-carboxamide from 5-amino-1-(5-phospho-D-ribosyl)imidazole-4-carboxylate
Step 1 of 2: phosphoribosylaminoimidazolesuccinocarboxamide synthase (EC 6.3.2.6). Genes: purC (FLL45_14380, A0A545TA02)
  5-amino-1-(5-phospho-D-ribosyl)imidazole-4-carboxylate + L-aspartate + ATP = (2S)-2-[5-amino-1-(5-phospho-beta-D-ribosyl)imidazole-4-carboxamido]succinate + ADP + phosphate + 2 H(+) [RHEA:22628]
Step 2 of 2: adenylosuccinate lyase (EC 4.3.2.2). Genes: purB (FLL45_04060, A0A545TIU3)
  N(6)-(1,2-dicarboxyethyl)-AMP = fumarate + AMP [RHEA:16853]
  (2S)-2-[5-amino-1-(5-phospho-beta-D-ribosyl)imidazole-4-carboxamido]succinate = 5-amino-1-(5-phospho-beta-D-ribosyl)imidazole-4-carboxamide + fumarate [RHEA:23920]
